A KEGG organism pathway
Organism: Paenarthrobacter aurescens (Prokaryotes > Bacteria > Actinomycetota > Paenarthrobacter)
Derived from the reference map by orthology, which does not show that the pathway is active here.

## Reactions
  Succinate + Quinone => Fumarate + Hydroquinone. Quinone + Succinate <=> Hydroquinone + Fumarate (R02164, EC 1.3.5.1). Catalysed by succinate dehydrogenase flavoprotein subunit: AAur_0568, sdhA (AAur_1245); succinate dehydrogenase iron-sulfur subunit: sdhB (AAur_1244); succinate dehydrogenase cytochrome b subunit: sdhC (AAur_1247); succinate dehydrogenase membrane anchor subunit: AAur_1246.

## Other genes on the map
  AAur_0954: putative NADH Dehydrogenase [K03885; EC 1.6.5.9]
  AAur_1268: putative NADH dehydrogenase [K03885; EC 1.6.5.9]
  AAur_2209: ubiquinol-cytochrome C reductase iron-sulfur subunit [K03890; EC 7.1.1.8]
  AAur_2210: ubiquinol-cytochrome c reductase cytochrome b subunit [K03891; EC 7.1.1.8]
  AAur_2208: putative cytochrome C heme-binding subunit [K03889; EC 7.1.1.8]
  cyoE (AAur_2098): protoheme IX farnesyltransferase [K02257; EC 2.5.1.141]
  AAur_2213: putative integral membrane protein [K27109; EC 7.1.1.9]
  ctaE (AAur_pTC10179): Cytochrome c oxidase subunit III [K02276; EC 7.1.1.9]
  AAur_2207: Cytochrome c oxidase subunit III [K02276; EC 7.1.1.9]
  ctaD (AAur_2214): cytochrome c oxidase, subunit I [K02274; EC 7.1.1.9]
  AAur_2215: cytochrome C oxidase subunit II [K02275; EC 7.1.1.9]
  AAur_2100: putative cytochrome oxidase assembly protein [K02259; EC 1.17.99.9]
  AAur_1768: putative cytochrome d ubiquinol oxidase subunit I (CydA) [K00425; EC 7.1.1.7]
  cydB (AAur_1769): cytochrome d ubiquinol oxidase, subunit II [K00426; EC 7.1.1.7]
  atpA (AAur_2596): ATP synthase F1, alpha subunit [K02111; EC 7.1.2.2, 7.2.2.1]
  atpD (AAur_2594): ATP synthase F1, beta subunit [K02112; EC 7.1.2.2, 7.2.2.1]
  atpG (AAur_2595): ATP synthase F1, gamma subunit [K02115]
  atpB (AAur_2600): ATP synthase F0, A subunit [K02108]
  atpF (AAur_2598): ATP synthase F0, B subunit [K02109]
  atpE (AAur_2599): ATP synthase subunit C [K02110]
  ppk (AAur_2988): polyphosphate kinase [K00937; EC 2.7.4.1]
  AAur_4071: putative polyphosphate kinase 2 family protein [K22468; EC 2.7.4.34]

The pathway described above: Oxidative phosphorylation - Paenarthrobacter aurescens
KEGG pathway aau00190
Class: Metabolism > Energy metabolism

## Modules complete in this genome
  Succinate dehydrogenase, prokaryotes (M00149)
  Cytochrome bc1 complex respiratory unit (M00151)
  Cytochrome c oxidase, prokaryotes (M00155)
